Acetoin degradation in Marivibrio halodurans

Class: Ketone degradation. Proteins placed by automatic annotation (unreviewed entries).

Other members. Genes: KAJ83_00350 (A0A8J7SG13)
